Protein modification > lipidation > glycophosphatidylinositol (GPI) anchor addition > GPI pre-assembly > mannosyltransferase-I complex > alpha-1,4-mannosyltransferase component PIG-M
Oryza brachyantha, MapMan bin assignment (PLAZA 5.0)

Identifier: 18.3.4.1.3.1
Parent bin: Protein modification > lipidation > glycophosphatidylinositol (GPI) anchor addition > GPI pre-assembly > mannosyltransferase-I complex

Genes assigned to this bin (1):
- OB03G36480
